Nucleotide Salvage Pathway in Kangiella sediminilitoris KCTC 23892
Subsystem of EMBL GEMs Kangiella sediminilitoris KCTC 23892, a genome-scale metabolic model of Kangiella sediminilitoris KCTC 23892. It holds 79 reactions and 38 genes.
The model file names no subsystems; reactions are grouped by the subsystem or pathway that their identifiers have in BiGG, VMH, KEGG or MetaCyc, so a group may be only a fragment of its pathway.

1. Adenine deaminase (ADD), EC 3.5.4.2
   Adenine + H+ + H2O => Hypoxanthine + Ammonium  (cytosol)
   Genes: WP_068990238.1

2. Hypoxanthine phosphoribosyltransferase (Hypoxanthine) (HXPRT), EC 2.4.2.8
   Hypoxanthine + 5-Phospho-alpha-D-ribose 1-diphosphate => IMP + Diphosphate  (cytosol)
   Genes: WP_083217807.1

3. 5'-nucleotidase (IMP) (NTD11), EC 3.1.3.5
   H2O + IMP => Inosine + Phosphate  (cytosol)
   Genes: WP_068992086.1

4. Insosine kinase (INSK), EC 2.7.1.73
   ATP + Inosine => ADP + H+ + IMP  (cytosol)

5. Purine-nucleoside phosphorylase (Deoxyinosine) (PUNP6), EC 2.4.2.4
   Deoxyinosine + Phosphate <=> 2-Deoxy-D-ribose 1-phosphate + Hypoxanthine  (cytosol)

6. Deoxyuridine phosphorylase (DURIPP), EC 2.4.2.4
   Deoxyuridine + Phosphate <=> 2-Deoxy-D-ribose 1-phosphate + Uracil  (cytosol)
   Genes: WP_068991011.1

7. Thymidine phosphorylase (TMDPP), EC 2.4.2.4
   Phosphate + Thymidine <=> 2-Deoxy-D-ribose 1-phosphate + Thymine  (cytosol)
   Genes: WP_068991011.1

8. Adenylate kinase (ADK1), EC 2.7.4.3
   AMP + ATP <=> 2 ADP  (cytosol)
   Genes: WP_068991445.1

9. Adentylate kinase (GTP) (ADK3), EC 2.7.4.4
   AMP + GTP <=> ADP + GDP  (cytosol)
   Genes: WP_068991445.1

10. Adenylate cyclase (ADNCYC), EC 4.6.1.1
   ATP => CAMP + Diphosphate  (cytosol)

11. 3',5'-cyclic-nucleotide phosphodiesterase (PDE1), EC 3.1.4.53
   CAMP + H2O => AMP + H+  (cytosol)
   Genes: WP_068994346.1

12. Ap4A synthetase (AP4AS), EC 2.7.7
   2 ATP + H+ => P1,P4-Bis(5'-adenosyl) tetraphosphate + Diphosphate  (cytosol)
   Genes: WP_068992538.1

13. Ap4A hydrolase (AP4AH), EC 3.6.1.41
   P1,P4-Bis(5'-adenosyl) tetraphosphate + H2O => 2 ADP + 2 H+  (cytosol)
   Genes: WP_068988532.1

14. ATP amine hydrolysis (spontaneous) (ATPHs), EC 3.5.4.18
   ATP + H+ + H2O => ITP + Ammonium  (cytosol)
   Genes: none (spontaneous)

15. Adentylate kinase (ITP) (ADK4)
   AMP + ITP <=> ADP + IDP  (cytosol)
   Genes: WP_068991445.1

16. Nucleoside-triphosphatase (ITP) (NTP10), EC 3.6.1.5
   H2O + ITP => H+ + IDP + Phosphate  (cytosol)
   Genes: WP_068993159.1

17. Nucleoside triphosphate pyrophosphorylase (itp) (NTPP9), EC 3.6.1.8
   H2O + ITP => H+ + IMP + Diphosphate  (cytosol)
   Genes: WP_068993815.1

18. Cytidylate kinase (CMP) (CYTK1), EC 2.7.4.25
   ATP + CMP <=> ADP + CDP  (cytosol)
   Genes: WP_083217815.1

19. Nucleoside-diphosphate kinase (ATP:CDP) (NDPK3), EC 2.7.4.6
   ATP + CDP <=> ADP + CTP  (cytosol)
   Genes: WP_068991445.1 or WP_068992254.1

20. Nucleoside-triphosphatase (CTP) (NTP5), EC 3.6.1.5
   CTP + H2O => CDP + H+ + Phosphate  (cytosol)
   Genes: WP_068993159.1

21. Ribonucleoside-diphosphate reductase (CDP) (RNDR3), EC 1.17.4.1
   CDP + Reduced thioredoxin => DCDP + H2O + Oxidized thioredoxin  (cytosol)
   Genes: WP_068994091.1 or (WP_068989937.1 and WP_068989939.1)

22. Cytidylate kinase (dCMP) (CYTK2), EC 2.7.4.25
   ATP + DCMP <=> ADP + DCDP  (cytosol)
   Genes: WP_083217815.1

23. Nucleoside-diphosphate kinase (ATP:dCDP) (NDPK7), EC 2.7.4.6
   ATP + DCDP <=> ADP + DCTP  (cytosol)
   Genes: WP_068991445.1 or WP_068992254.1

24. DCTP deaminase (DCTPD), EC 3.5.4.13
   DCTP + H+ + H2O => DUTP + Ammonium  (cytosol)
   Genes: WP_068991800.1

25. Nucleoside-diphosphate kinase (ATP:dUDP) (NDPK6), EC 2.7.4.6
   ATP + DUDP <=> ADP + DUTP  (cytosol)
   Genes: WP_068991445.1 or WP_068992254.1

26. Nucleoside triphosphate pyrophosphorylase (dctp) (NTPP3), EC 3.6.1.65
   DCTP + H2O => DCMP + H+ + Diphosphate  (cytosol)
   Genes: WP_068992131.1

27. 5'-nucleotidase (dCMP) (NTD3), EC 3.1.3.89
   DCMP + H2O => Deoxycytidine + Phosphate  (cytosol)
   Genes: WP_068992086.1

28. Nucleoside triphosphate pyrophosphorylase (ctp) (NTPP4), EC 3.6.1.8
   CTP + H2O => CMP + H+ + Diphosphate  (cytosol)
   Genes: WP_068992131.1

29. Ribonucleoside triphosphate reductase  CTP (RNTR3), EC 1.17.4.2
   CTP + Reduced thioredoxin => DCTP + H2O + Oxidized thioredoxin  (cytosol)
   Genes: WP_068990947.1

30. Diguanylate cyclase (DGUNC)
   2 GTP => 2 Diphosphate + Cyclic diguanosine monophosphate  (cytosol)
   Genes: WP_068988290.1 or WP_068988419.1 or WP_068990816.1 or WP_068991111.1 or WP_068992679.1 or WP_068992682.1 or WP_068993386.1 or WP_068993427.1 or WP_083217816.1 or WP_083217869.1

31. GTP amine hydrolysis (spontaneous) (GTPHs)
   GTP + H+ + H2O => Ammonium + XTP  (cytosol)
   Genes: none (spontaneous)

32. Nucleoside triphosphate pyrophosphorylase (xtp) (NTPP11), EC 3.6.1.66
   H2O + XTP => H+ + Diphosphate + Xanthosine 5'-phosphate  (cytosol)
   Genes: WP_068993815.1

33. 5'-nucleotidase (XMP) (NTD10), EC 3.1.3.5
   H2O + Xanthosine 5'-phosphate => Phosphate + Xanthosine  (cytosol)
   Genes: WP_068992086.1

34. Linear diguanylate phosphodiesterase (LDGUNPD)
   H2O + 5-Phosphoguanylyl(3->5)guanosine => 2 GMP + H+  (cytosol)

35. Guanylate kinase (GMP:ATP) (GK1), EC 2.7.4.8
   ATP + GMP <=> ADP + GDP  (cytosol)
   Genes: WP_068988523.1

36. 5'-nucleotidase (GMP) (NTD9), EC 3.1.3.5
   GMP + H2O => Guanosine + Phosphate  (cytosol)
   Genes: WP_068992086.1

37. Purine-nucleoside phosphorylase (Guanosine) (PUNP3), EC 2.4.2.15
   Guanosine + Phosphate <=> Guanine + Alpha-D-Ribose 1-phosphate  (cytosol)

38. Guanine deaminase (GUAD), EC 3.5.4.3
   Guanine + H+ + H2O => Ammonium + Xanthine  (cytosol)
   Genes: WP_068991263.1

39. Guanine phosphoribosyltransferase (GUAPRT), EC 2.4.2.8
   Guanine + 5-Phospho-alpha-D-ribose 1-diphosphate => GMP + Diphosphate  (cytosol)
   Genes: WP_083217807.1

40. Nucleoside-diphosphate kinase (ATP:GDP) (NDPK1), EC 2.7.4.6
   ATP + GDP <=> ADP + GTP  (cytosol)
   Genes: WP_068991445.1 or WP_068992254.1

41. Nucleoside-diphosphate kinase (ATP:UDP) (NDPK2), EC 2.7.4.6
   ATP + UDP <=> ADP + UTP  (cytosol)
   Genes: WP_068991445.1 or WP_068992254.1

42. Nucleoside triphosphate pyrophosphorylase (utp) (NTPP8), EC 3.6.1.8
   H2O + UTP => H+ + Diphosphate + UMP  (cytosol)
   Genes: WP_068992131.1

43. 5'-nucleotidase (UMP) (NTD2), EC 3.1.3.5
   H2O + UMP => Phosphate + Uridine  (cytosol)
   Genes: WP_068992086.1

44. Uridine kinase  ATPUridine (URIK1), EC 2.7.1.48
   ATP + Uridine => ADP + H+ + UMP  (cytosol)

45. UMP kinase (UMPK), EC 2.7.4.4
   ATP + UMP <=> ADP + UDP  (cytosol)
   Genes: WP_068992410.1 or WP_083217815.1

46. Ribonucleoside triphosphate reductase  UTP (RNTR4), EC 1.17.4.2
   Reduced thioredoxin + UTP => DUTP + H2O + Oxidized thioredoxin  (cytosol)
   Genes: WP_068990947.1

47. Nicotinate-nucleotide adenylyltransferase (NNATr), EC 2.7.7.18
   ATP + H+ + Nicotinate D-ribonucleotide <=> Deamino-NAD+ + Diphosphate  (cytosol)
   Genes: WP_083217836.1

48. 5'-nucleotidase (CMP) (NTD4), EC 3.1.3.91
   CMP + H2O => Cytidine + Phosphate  (cytosol)
   Genes: WP_068992086.1

49. ATP:cytidine 5'-phosphotransferase (CYTDK1), EC 2.7.1.48
   ATP + Cytidine => ADP + CMP + H+  (cytosol)

50. 5'-nucleotidase (AMP) (NTD7), EC 3.1.3.5
   AMP + H2O => Adenosine + Phosphate  (cytosol)
   Genes: WP_068992086.1

51. Adenosine kinase (ADNK1), EC 2.7.1.74
   Adenosine + ATP => ADP + AMP + H+  (cytosol)
   Genes: WP_068990133.1 or WP_068991445.1

52. Nucleoside-triphosphatase (GTP) (NTP3), EC 3.6.5.6
   GTP + H2O => GDP + H+ + Phosphate  (cytosol)
   Genes: WP_068993159.1

53. Nucleoside triphosphate pyrophosphorylase (gtp) (NTPP2), EC 3.6.1.8
   GTP + H2O => GMP + H+ + Diphosphate  (cytosol)
   Genes: WP_068992131.1 or WP_068992662.1

54. Nucleoside triphosphate pyrophosphorylase (atp) (NTPP6), EC 3.6.1.8
   ATP + H2O => AMP + H+ + Diphosphate  (cytosol)
   Genes: WP_068992131.1

55. Ribonucleoside-diphosphate reductase (ADP) (RNDR1), EC 1.17.4.1
   ADP + Reduced thioredoxin => DADP + H2O + Oxidized thioredoxin  (cytosol)
   Genes: WP_068994091.1 or (WP_068989937.1 and WP_068989939.1)

56. Deoxyadenylate kinase (DADK), EC 2.7.4.3
   ATP + DAMP <=> ADP + DADP  (cytosol)
   Genes: WP_068989043.1 or WP_068991445.1

57. Nucleoside-diphosphate kinase (ATP:dADP) (NDPK8), EC 2.7.4.6
   ATP + DADP <=> ADP + DATP  (cytosol)
   Genes: WP_068991445.1 or WP_068992254.1

58. DATP amine hydrolysis (spontaneous) (DATPHs)
   DATP + H+ + H2O => DITP + Ammonium  (cytosol)
   Genes: none (spontaneous)

59. Nucleoside triphosphate pyrophosphorylase (ditp) (NTPP10), EC 3.6.1.66
   DITP + H2O => DIMP + H+ + Diphosphate  (cytosol)
   Genes: WP_068993815.1

60. 5'-nucleotidase (dIMP) (NTD12)
   DIMP + H2O => Deoxyinosine + Phosphate  (cytosol)
   Genes: WP_068992086.1

61. Nucleoside triphosphate pyrophosphorylase (datp) (NTPP5), EC 3.6.1.19
   DATP + H2O => DAMP + H+ + Diphosphate  (cytosol)
   Genes: WP_068992131.1

62. 5'-nucleotidase (dAMP) (NTD6), EC 3.1.3.89
   DAMP + H2O => Deoxyadenosine + Phosphate  (cytosol)
   Genes: WP_068992086.1

63. Ribonucleoside-diphosphate reductase (GDP) (RNDR2), EC 1.17.4.1
   GDP + Reduced thioredoxin => DGDP + H2O + Oxidized thioredoxin  (cytosol)
   Genes: WP_068994091.1 or (WP_068989937.1 and WP_068989939.1)

64. Deoxyguanylate kinase (dGMP:ATP) (DGK1), EC 2.7.4.8
   ATP + DGMP <=> ADP + DGDP  (cytosol)
   Genes: WP_068988523.1

65. Nucleoside-diphosphate kinase (ATP:dGDP) (NDPK5), EC 2.7.4.6
   ATP + DGDP <=> ADP + DGTP  (cytosol)
   Genes: WP_068991445.1 or WP_068992254.1

66. Nucleoside triphosphate pyrophosphorylase (dgtp) (NTPP1), EC 3.6.1.19
   DGTP + H2O => DGMP + H+ + Diphosphate  (cytosol)
   Genes: WP_068992131.1 or WP_068992662.1

67. 5'-nucleotidase (dGMP) (NTD8), EC 3.1.3.89
   DGMP + H2O => Deoxyguanosine + Phosphate  (cytosol)
   Genes: WP_068992086.1

68. Ribonucleoside-diphosphate reductase (UDP) (RNDR4), EC 1.17.4.1
   Reduced thioredoxin + UDP => DUDP + H2O + Oxidized thioredoxin  (cytosol)
   Genes: WP_068994091.1 or (WP_068989937.1 and WP_068989939.1)

69. Uridylate kinase (dUMP) (URIDK2r), EC 2.7.4.9
   ATP + DUMP <=> ADP + DUDP  (cytosol)
   Genes: WP_068990889.1 or WP_068992410.1

70. Ribonucleoside triphosphate reductase  ATP (RNTR1), EC 1.17.4.2
   ATP + Reduced thioredoxin => DATP + H2O + Oxidized thioredoxin  (cytosol)
   Genes: WP_068990947.1

71. Ribonucleoside triphosphate reductase  GTP (RNTR2), EC 1.17.4.2
   GTP + Reduced thioredoxin => DGTP + H2O + Oxidized thioredoxin  (cytosol)
   Genes: WP_068990947.1

72. DTMP kinase (DTMPK), EC 2.7.4.9
   ATP + DTMP <=> ADP + DTDP  (cytosol)
   Genes: WP_068990889.1

73. Nucleoside-diphosphate kinase (ATP:dTDP) (NDPK4), EC 2.7.4.6
   ATP + DTDP <=> ADP + DTTP  (cytosol)
   Genes: WP_068991445.1 or WP_068992254.1

74. Nucleoside triphosphate pyrophosphorylase (dttp) (NTPP7), EC 3.6.1.19
   DTTP + H2O => DTMP + H+ + Diphosphate  (cytosol)
   Genes: WP_068992131.1

75. 5'-nucleotidase (dTMP) (NTD5), EC 3.1.3.89
   DTMP + H2O => Phosphate + Thymidine  (cytosol)
   Genes: WP_068992086.1

76. Thymidine kinase (ATP:thymidine) (TMDK1), EC 2.7.1.21
   ATP + Thymidine => ADP + DTMP + H+  (cytosol)

77. Deoxyuridine kinase (ATP:Deoxyuridine) (DURIK1), EC 2.7.1.21
   ATP + Deoxyuridine => ADP + DUMP + H+  (cytosol)

78. 5'-nucleotidase (dUMP) (NTD1), EC 3.1.3.89
   DUMP + H2O => Deoxyuridine + Phosphate  (cytosol)
   Genes: WP_068992086.1

79. Thymidylate synthase (TMDS), EC 2.1.1.45
   DUMP + 5,10-Methylenetetrahydrofolate => 7,8-Dihydrofolate + DTMP  (cytosol)
   Genes: WP_068988490.1 or WP_083217798.1

Genes: WP_068990238.1, WP_068991445.1, WP_068990133.1, WP_068988532.1, WP_068992538.1, WP_083217815.1, WP_068989043.1, WP_068991800.1, WP_068988523.1, WP_068988290.1, WP_068988419.1, WP_068990816.1, WP_068991111.1, WP_068992679.1, WP_068992682.1, WP_068993386.1, WP_068993427.1, WP_083217816.1, WP_083217869.1, WP_068990889.1, WP_068991011.1, WP_068991263.1, WP_083217807.1, WP_068992254.1, WP_083217836.1, WP_068992086.1, WP_068993159.1, WP_068992131.1, WP_068992662.1, WP_068993815.1, WP_068994346.1, WP_068994091.1, WP_068989937.1, WP_068989939.1, WP_068990947.1, WP_068988490.1, WP_083217798.1, WP_068992410.1